# Amino sugar and nucleotide sugar metabolism - Candidatus Odinarchaeum yellowstonii
KEGG pathway oyw00520
Organism: Candidatus Odinarchaeum yellowstonii (Prokaryotes > Archaea > Odinarchaeota > Odinarchaeum)
Genes are placed on KEGG's reference pathway by orthology. The organism may not use every step.
Only part of this genome's gene assignments is listed here.
Class: Metabolism > Glycan biosynthesis and metabolism

## Reactions
- D-Fructose 6-phosphate => D-Glucosamine 6-phosphate. L-Glutamine + D-Fructose 6-phosphate <=> L-Glutamate + D-Glucosamine 6-phosphate (R00768, EC 2.6.1.16). Catalysed by glutamine---fructose-6-phosphate transaminase (isomerizing): glmS (OdinLCB4_001920).
- UDP-N-acetyl-alpha-D-glucosamine <=> UDP-N-acetyl-D-mannosamine (R00420, EC 5.1.3.14). Catalysed by UDP-N-acetylglucosamine 2-epimerase (non-hydrolysing): wecB (OdinLCB4_004765).
